Bacterial cellulose biosynthesis in Sphingomonas chungangi

Class: Glycan metabolism. Proteins placed by automatic annotation (unreviewed entries).

Other members. Genes: HZF05_20220 (A0A838LCG2)
